Latilactobacillus curvatus SPC-SNU 70-3

Carbohydrate-active enzymes of this genome, by CAZy family (locus or protein name [GenBank protein]).
Taxonomy ID: 28038
Lineage: cellular organisms; Bacteria; Bacillati; Bacillota; Bacilli; Lactobacillales; Lactobacillaceae; Latilactobacillus
Glycoside Hydrolases (GH) in 15 proteins; GlycosylTransferases (GT) in 23 proteins; Carbohydrate Esterases (CE) in 1 proteins; Carbohydrate-Binding Modules (CBM) in 5 proteins

GH1
  KME73_04085 [QWF36360.1]
  KME73_01070 [QWF35827.1]
  KME73_00715 [QWF35773.1]
  KME73_02305 [QWF36041.1]
GH8
  KME73_07100 [QWF35246.1]
GH13
  KME73_03940 [QWF36337.1]
GH25
  KME73_02270 [QWF36034.1]
GH29
  KME73_07770 (fragment) [QWF35359.1]
GH65
  KME73_09415 [QWF35611.1]
GH73
  KME73_02160 [QWF36012.1]
  KME73_02005 [QWF36509.1]
GH73+CBM50+CBM50+CBM50+CBM50+CBM50
  KME73_02775 [QWF36123.1]
GH170
  KME73_09020 [QWF35547.1]
  KME73_05570 [QWF34961.1]
GT2
  KME73_02045 [QWF35991.1]
  KME73_02050 [QWF35992.1]
  KME73_02365 [QWF36051.1]
  KME73_02090 [QWF35999.1]
  KME73_02470 [QWF36069.1]
  KME73_07105 [QWF36551.1]
  KME73_02055 [QWF36510.1]
  KME73_09000 (fragment) [QWF35543.1]
GT4
  KME73_03900 [QWF36330.1]
  KME73_00065 (fragment) [QWF35659.1]
  KME73_07655 [QWF35338.1]
  KME73_02430 [QWF36063.1]
  KME73_02425 [QWF36062.1]
GT8+GT8
  KME73_09115 [QWF36570.1]
GT26
  KME73_02420 [QWF36061.1]
GT28
  KME73_06070 (MurG) [QWF35051.1]
GT51
  KME73_07010 [QWF35231.1]
  KME73_04930 [QWF34841.1]
  KME73_08045 [QWF36558.1]
GT119
  KME73_04335 [QWF36404.1]
  KME73_05740 [QWF34992.1]
GT128
  KME73_02435 [QWF36064.1]
GT130
  KME73_02040 [QWF35990.1]
CE9
  KME73_01985 (NagA) [QWF35981.1]
CBM34+GH13
  KME73_09405 [QWF35609.1]
CBM50
  KME73_04105 [QWF36364.1]
  KME73_04145 [QWF36368.1]
  KME73_05430 [QWF34934.1]